MapMan bin: RNA processing > RNA 3'-end processing > mRNA polyadenylation > Cleavage and Polyadenylation Specificity Factor (CPSF) complex > component Symplekin/Pta1
Species: Aegilops tauschii
Database: MapMan bin assignment (PLAZA 5.0)
Identifier: 16.3.1.2.9
Parent bin: RNA processing > RNA 3'-end processing > mRNA polyadenylation > Cleavage and Polyadenylation Specificity Factor (CPSF) complex

Genes assigned to this bin (2):
- AET2Gv20157200
- AET3Gv20629000
